Glycine and Serine Metabolism in Azospirillum lipoferum R1C
Subsystem of EMBL GEMs Azospirillum lipoferum R1C, a genome-scale metabolic model of Azospirillum lipoferum R1C. It holds 7 reactions and 10 genes.
The model file names no subsystems; reactions are grouped by the subsystem or pathway that their identifiers have in BiGG, VMH, KEGG or MetaCyc, so a group may be only a fragment of its pathway.

1. Glycerate kinase, EC 2.7.1.31
   ATP + (R)-Glycerate => D-Glycerate 2-phosphate + ADP + H+  (cytosol)
   Genes: WP_085557861.1

2. Phosphoglycerate dehydrogenase, EC 1.1.1.95
   3-Phospho-D-glycerate + NAD+ => 3-Phosphohydroxypyruvate + H+ + NADH  (cytosol)
   Genes: WP_085553415.1 or WP_085554263.1 or WP_085557177.1

3. Phosphoserine transaminase, EC 2.6.1.52
   3-Phosphohydroxypyruvate + L-Glutamate => 2-Oxoglutarate + O-Phospho-L-serine  (cytosol)
   Genes: WP_085554435.1

4. Phosphoserine phosphatase (L-serine), EC 3.1.3.3
   H2O + O-Phospho-L-serine => Phosphate + L-Serine  (cytosol)
   Genes: WP_085556045.1

5. Glycine hydroxymethyltransferase, reversible, EC 2.1.2.1
   L-Serine + 5,6,7,8-Tetrahydrofolate <=> Glycine + H2O + 5,10-Methylenetetrahydrofolate  (cytosol)
   Genes: WP_085554894.1

6. Glycine C-acetyltransferase, EC 2.3.1.37
   Acetyl-CoA + Glycine <=> L-2-Amino-3-oxobutanoate + CoA  (cytosol)

7. L-serine deaminase, EC 4.3.1.19
   L-Serine => Ammonium + Pyruvate  (cytosol)
   Genes: WP_085552816.1 or WP_085556489.1 or WP_085556751.1